MapMan bin: Protein translocation > chloroplast > inner envelope TIC translocation system > redox regulon complex
Species: Capsicum annuum
Database: MapMan bin assignment (PLAZA 5.0)
Identifier: 23.1.3.5
Parent bin: Protein translocation > chloroplast > inner envelope TIC translocation system
Child terms with annotated genes: Protein translocation > chloroplast > inner envelope TIC translocation system > redox regulon complex > component Tic32 (5); Protein translocation > chloroplast > inner envelope TIC translocation system > redox regulon complex > component Tic55 (1); Protein translocation > chloroplast > inner envelope TIC translocation system > redox regulon complex > component Tic62 (1)

Protein translocation > chloroplast > inner envelope TIC translocation system > redox regulon complex > component Tic32 (5):
- CAN.G1005.10
- CAN.G1005.15
- CAN.G1005.6
- CAN.G1005.8
- CAN.G774.56

Protein translocation > chloroplast > inner envelope TIC translocation system > redox regulon complex > component Tic55 (1):
CAN.G566.49

Protein translocation > chloroplast > inner envelope TIC translocation system > redox regulon complex > component Tic62 (1):
CAN.G1.48
